Dimethylallyl diphosphate biosynthesis in Botrytis cinerea B05.10

Class: Isoprenoid biosynthesis. Proteins placed by automatic annotation (unreviewed entries).

Sub-pathway: dimethylallyl diphosphate from isopentenyl diphosphate
Step 1 of 1: isopentenyl-diphosphate Delta-isomerase (EC 5.3.3.2). Genes: Bcidi1 (BCIN_12g01780, A0A384JYI5)
  isopentenyl diphosphate = dimethylallyl diphosphate [RHEA:23284]
